Organism: Mycobacterium simiae. Proteins placed by automatic annotation (unreviewed entries).

Sub-pathway: GMP from XMP (L-Gln route)
Step 1 of 1: GMP synthase (glutamine-hydrolyzing) (EC 6.3.5.2). Genes: guaA (B5M45_10650, A0A1X0Y6K0)
  XMP + L-glutamine + ATP + H2O = GMP + L-glutamate + AMP + diphosphate + 2 H(+) [RHEA:11680]

Not placed at a step:
Other members. Genes: F0Q45_13540 (A0A5B1BM84)

Pathway: GMP biosynthesis (purine metabolism) in Mycobacterium simiae.
